S-adenosylmethioninamine biosynthesis in Hydrocarboniclastica marina

Class: Amine and polyamine biosynthesis. Proteins placed by automatic annotation (unreviewed entries).

Sub-pathway: S-adenosylmethioninamine from S-adenosyl-L-methionine
Step 1 of 1: adenosylmethionine decarboxylase (EC 4.1.1.50). Genes: speD (soil367_15825, A0A4V1D932)
  S-adenosyl-L-methionine + H(+) = S-adenosyl 3-(methylsulfanyl)propylamine + CO2 [RHEA:15981]
